Pathway: Vancomycin resistance - Acinetobacter radioresistens
KEGG pathway arj01502
Organism: Acinetobacter radioresistens (Prokaryotes > Bacteria > other Gammaproteobacteria > Acinetobacter)
The steps and any description are KEGG's general ones. This genome's genes are matched to them by orthology.
Only part of this genome's gene assignments is listed here.
Class: Human Diseases > Drug resistance: antimicrobial

## Genes
* DOM24_13260: phospho-N-acetylmuramoyl-pentapeptide-transferase [K01000; EC 2.7.8.13]
* alr (DOM24_04955): alanine racemase [K01775; EC 5.1.1.1]
* DOM24_13750: D-alanine--D-alanine ligase [K01921; EC 6.3.2.4]
* DOM24_13265: UDP-N-acetylmuramoyl-tripeptide--D-alanyl-D-alanine ligase [K01929; EC 6.3.2.10]
* murG (DOM24_13760): undecaprenyldiphospho-muramoylpentapeptide beta-N-acetylglucosaminyltransferase [K02563; EC 2.4.1.227]
